External stimuli response > pathogen > pattern-triggered immunity (PTI) network > fungal elicitor response > CERK1-LYK5 chitin receptor complex > component CERK1
Avicennia marina, MapMan bin assignment (PLAZA 5.0)

Identifier: 26.9.1.2.1.2
Parent bin: External stimuli response > pathogen > pattern-triggered immunity (PTI) network > fungal elicitor response > CERK1-LYK5 chitin receptor complex

Genes assigned to this bin (2):
- MSTRG.14143
- MSTRG.14631
